Glycine biosynthesis in Rhodopseudomonas rhenobacensis

Class: Amino-acid biosynthesis. Proteins placed by automatic annotation (unreviewed entries).

Sub-pathway: glycine from L-serine
Step 1 of 1: glycine hydroxymethyltransferase (EC 2.1.2.1). Genes: glyA (HNR60_000436, A0A7W7Z0G4)
  (6R)-5,10-methylene-5,6,7,8-tetrahydrofolate + glycine + H2O = (6S)-5,6,7,8-tetrahydrofolate + L-serine [RHEA:15481]
